# Glycoside Hydrolase family GH16 (part 1 of 2)

CAZy family.
Mechanism: Retaining e
Clan: GH-B
3D Structure Status: β-jelly roll
Catalytic Nucleophile/Base: Glu (experimental)
Catalytic Proton Donor: Glu (experimental)
Note: Subfamilies established in (Viborg et al., 2019) [PMID: 31501245]

Activities (name, then the residues and bonds around the reacting bond, then the reactant):
EC 3.2.1.6: MLG endo-b-1,3/4-glucosidase bDGlcp 1,3/4 bDGlcp 1,3/4 bDGlcp 1,3/4 bDGlcp H2O
EC 3.2.1.21: b-glucosidase [bDGlcp 1,X alcohol H2O
EC 3.2.1.23: b-galactosidase [bDGalp 1,X alcohol H2O
EC 3.2.1.35: hyaluronan endo-b-1,4-N-acetylglucosaminidase bDGlcpA 1,3 bDGlcpNAc 1,4 bDGlcpA 1,3 bDGlcpNAc H2O
EC 3.2.1.39: glucan endo-b-1,3-glucosidase bDGlcp 1,3 bDGlcp 1,3 bDGlcp 1,3 bDGlcp H2O
EC 3.2.1.58: glucan exo-b-1,3-glucosidase [bDGlcp 1,3 bDGlcp 1,3 bDGlcp H2O
EC 3.2.1.73: MLG endo-b-1,4-glucosidase bDGlcp 1,3/4 bDGlcp 1,4 bDGlcp 1,3/4 bDGlcp H2O
EC 3.2.1.81: agarose endo-b-1,4-galactosidase aLGalp36An 1,3 bDGalp 1,4 aLGalp36An 1,3 bDGalp H2O
EC 3.2.1.83: k-carrageenan endo-b-1,4-(4-sulfo)-galactosidase aDGalp36An 1,3 bDGalp_4S 1,4 aDGalp36An 1,3 bDGalp_4S H2O
EC 3.2.1.103: keratan sulfate endo-b-1,4-galactosidase bDGlcpNAc_6S 1,3 bDGalp 1,4 bDGlcpNAc_6S 1,3 bDGalp H2O
EC 3.2.1.151: xyloglucan endo-b-1,4-glucosidase (aDXylp-1,6)bDGlcp 1,4 bDGlcp 1,4 (aDXylp-1,6)bDGlcp 1,4 (aDXylp-1,6)bDGlcp H2O
EC 3.2.1.178: porphyran endo-b-1,4-galactosidase aLGalp_6S 1,3 bDGalp 1,4 aLGalp_6S 1,3 bDGalp H2O
EC 3.2.1.181: galactan endo-b-1,3-galactosidase bDGalp 1,3 bDGalp 1,3 bDGalp 1,3 bDGalp H2O
EC 3.2.1.-: polylactosamine endo-b-1,4-galactosidase bDGlcpNAc 1,3 bDGalp 1,4 bDGlcpNAc 1,3 bDGalp H2O
EC 3.2.1.-: mucin endo-b-1,4-galactosidase aDGlcpNAc 1,4 bDGalp 1,4 bDGlcpNAc 1,6 aDGalpNAc H2O
EC 3.2.1.-: MLG endo-b-1,3-glucosidase bDGlcp 1,3/4 bDGlcp 1,3 bDGlcp 1,3/4 bDGlcp H2O
EC 3.2.1.-: b-carrageenase endo-b-1,4-galactosidase aDGalp36An 1,3 bDGalp 1,4 aDGalp36An 1,3 bDGalp H2O
EC 2.4.1.207: xyloglucan:xyloglucosyl transferase [(aDXylp-1,6)bDGlcp 1,4 (aDXylp-1,6)bDGlcp 1,X alcohol e-1,4-(aDXylp-1,6)bDGlcp
EC 2.4.1.-: b-1,3-glucanosyltransglucosidase bDGlcp 1,3 bDGlcp 1,3 bDGlcp 1,3 bDGlcp e-1,3-bDGlcp
EC 2.4.1.-: chitin b-1,3/1,6-glucanosyltransferase bDGlcpNAc 1,4 bDGlcpNAc 1,4 bDGlcp 1,3/6 bDGlcp e-1,4-bDGlcpNAc
EC 2.4.1.-: b-transglycosidase bDGlcpNAc 1,4 bDGlcpNAc 1,4 bDGlcpNAc 1,4 bDGlcpNAc e-1,4-bDGlcpNAc
EC 3.2.1.-: MLG endo-b-1,4-glucosidase bDGlcp 1,3 bDGlcp 1,4 bDGlcp 1,4 bDGlcp H2O
EC 3.2.1.-: a-carrageenase endo-b-1,4-galactosidase aDGalp36An_2S 1,3 bDGalp 1,4 aDGalp36An_2S 1,3 bDGalp H2O
EC 3.2.1.-: a-Gal epitope b-1,4-galactosidase aDGalp 1,3 bDGalp 1,4 bDGlcpNAc 1,X alcohol H2O
Characterized enzymes:
endo-β-1,3-glucanase (LamA; PfLam16A; PF0076) (Lam16A), EC 3.2.1.39 - Pyrococcus furiosus DSM 3638; GenBank AAC25554.2; UniProt E7FHE7, O73951; PDB 2VY0; subfamily 3
lichenase B (LicB;CtLic16A;Cthe_0211) (Lic16A), EC 3.2.1.73 - Acetivibrio thermocellus ATCC 27405; GenBank ABN51452.1; UniProt A3DBX3; PDB 3WVJ; subfamily 21
β-1,3-1,4-glucanase (LicA; CtGlc16A; Cthe_2809) (Glc16A=Lic16A), EC 3.2.1.73 - Acetivibrio thermocellus ATCC 27405; GenBank ABN54008.1; UniProt A3DJ79; subfamily 3
lichenase A / laminarinase (LicA) (Lic16A), EC 3.2.1.6, 3.2.1.39, 3.2.1.73 - Acetivibrio thermocellus DSM 1237; GenBank CAA61884.2; UniProt Q59328; subfamily 3
endo-β-1,3(4)-glucanase (LicA; CtLic16A; E-LICACT) (Lic16A), EC 3.2.1.6, 3.2.1.39 - Acetivibrio thermocellus F7; GenBank CAC27412.2; UniProt Q59328; subfamily 3
endo-β-1,3-1,4-glucanase (LicB;LicMB), EC 3.2.1.73 - Acetivibrio thermocellus ZJL4 / ATCC 27405; GenBank AAO74890.1; UniProt Q84C00; subfamily 21
β-agarase (AgaB34), EC 3.2.1.81 - Agarivorans albus YKW-34; GenBank ABW77762.1; UniProt A8W969; subfamily 16
β-agarase (AgaJA3;Hz4), EC 3.2.1.81 - Agarivorans sp. JA-1 / HZ105; GenBank ADY17921.1; UniProt F1CZG0; subfamily 16
β-agarase (AgaA), EC 3.2.1.81 - Agarivorans sp. LQ48; GenBank ACM50513.1; UniProt C9WIW7; subfamily 16
O-glycan endo-β-1,4-galactosidase (Amuc_0724), EC 3.2.1.- - Akkermansia muciniphila ATCC BAA-835; GenBank ACD04561.1; UniProt A0A2N8IRP0, B2UQ26; PDB 6T2N; subfamily 3
O-glycan endo-β-1,4-galactosidase (Amuc_0875), EC 3.2.1.- - Akkermansia muciniphila ATCC BAA-835; GenBank ACD04708.1; UniProt B2UQH3; subfamily 3
O-glycan endo-β-1,4-galactosidase (Amuc_2108), EC 3.2.1.- - Akkermansia muciniphila ATCC BAA-835; GenBank ACD05917.1; UniProt B2UPN9; subfamily 3
β-agarase (AgaG1; Orf1) (extracellular), EC 3.2.1.81 - Alteromonas sp. GNUM-1; GenBank AGW43026.1; UniProt U3PAU3; subfamily 15
κ-carrageenase (RsCgk; RSSM_05530), EC 3.2.1.83 - Aporhodopirellula sallentina SM41; GenBank EMI53032.1; UniProt M5TV11; subfamily 17
exo-β-agarase (AgaDL6) (NA4- and NA6-producing), EC 3.2.1.81 - Aquimarina agarivorans / Flammeovirga sp. HQM9; GenBank WP_010523251.1; subfamily 16
agarose endo-β-1,4-galactosidase (Aq1840; NBT05_09020), EC 3.2.1.81 - Aquimarina sp. ERC-38; GenBank UZO82602.1; subfamily 15
laminarinase (LamAQ), EC 3.2.1.39 - Aquimarina sp. SCSIO21287; GenBank QTJ02336.1; UniProt A0A6F9D674, A0A8A6LZD2; PDB 6JH5, 6JHJ, 6JIA, 6M6P; subfamily 3
β-1,3-1,4-glucanase, EC 3.2.1.73 - Bacillus altitudinis YC-9 / CGMCC 4314; GenBank AFX61538.1; UniProt K7XFI7; subfamily 21
lichenase A (BglA), EC 3.2.1.73 - Bacillus amyloliquefaciens ATCC 15841/BE20/78; GenBank AAA87323.1; UniProt P07980; subfamily 21
β-1,3-1,4-glucanase (Bgl), EC 3.2.1.73 - Bacillus amyloliquefaciens ATCC 23350; GenBank AAO43052.1; UniProt Q84F88; subfamily 21
β-1,3-1,4-glucanase / lichenase (Bgl; E-LICHN), EC 3.2.1.73 - Bacillus amyloliquefaciens BS5582; GenBank ACC77699.1; UniProt B2MVK2; subfamily 21
endo-β-1-3(4)-glucanase (BglA), EC 3.2.1.6 - Bacillus licheniformis; GenBank AAQ67340.1; UniProt Q6UNS4, Q84GK1, Q8GMY0; subfamily 21
lichenase / β-1,3-1,4-glucanase (Bg1;LicA), EC 3.2.1.73 - Bacillus licheniformis; GenBank CAA40547.1; UniProt P27051; PDB 1GBG, 3D6E; subfamily 21
lichenase A (Bga1), EC 3.2.1.73 - Bacillus sp. (in: firmicutes) N137; GenBank CAA78135.1; UniProt Q45648; subfamily 21
β-1,3-1,4-glucanase / lichenase (Bgi), EC 3.2.1.73 - Bacillus sp. A3; GenBank AAN85732.1; UniProt Q6YAT3; subfamily 21
β-1,3-1,4-glucanase (Bg1314), EC 3.2.1.73 - Bacillus sp. SJ-10; GenBank AFI57215.1; UniProt I1W007; subfamily 21
β-1,3-1,4-glucanase (partial), EC 3.2.1.73 - Bacillus subtilis MA139; GenBank ABV44607.1; UniProt A8CGP1; subfamily 21
lichenase (Beg1; E-LICHN), EC 3.2.1.73 - Bacillus subtilis NCIB 8565; GenBank AAB05759.1; UniProt Q45691; subfamily 21
β-1,3-1,4-glucanase, EC 3.2.1.73 - Bacillus subtilis SU40; GenBank AEK21297.1; UniProt G0YW23; subfamily 21
lichenase (BglS; LicS; Bgl; BSU39070), EC 3.2.1.73 - Bacillus subtilis subsp. subtilis str. 168; GenBank CAA86922.1; UniProt A0A6M3ZHM3, P04957, Q8RMP0; PDB 3O5S; subfamily 21
β-1,3-1,4-glucanase (Bgl5-1), EC 3.2.1.73 - Bacillus tequilensis CGX5-1; GenBank AFS68803.1; UniProt K0A689; subfamily 21
β-1,3-1,4-glucanase (Gcs2;GCS2), EC 3.2.1.73 - Bacillus velezensis S2; GenBank ALE32755.1; UniProt A0A0M4NIK2; subfamily 21
MLG endo-β-1,4-glucosidase (CapGH16_3;HUK09_00025), EC 3.2.1.- - Bacteroidaceae bacterium; GenBank MCF0235111.1; UniProt A0ABF7PQ33; PDB 8VA4; subfamily 3
O-glycan endo-β-1,4-galactosidase (BACCAC_02680; CGC64_00690), EC 3.2.1.- - Bacteroides caccae ATCC 43185; GenBank ASM64645.1; UniProt A5ZIF0; PDB 6T2O, 6T2P, 6T2Q; subfamily 3
O-glycan endo-β-1,4-galactosidase (BACCAC_02679; CGC64_00695), EC 3.2.1.- - Bacteroides caccae ATCC 43185; GenBank ASM64646.1; subfamily 3
O-glycan endo-β-1,4-galactosidase (BACCAC_03717; CGC64_17650), EC 3.2.1.- - Bacteroides caccae ATCC 43185; GenBank ASM67518.1; UniProt A0A174TK78; PDB 6T2R; subfamily 3
O-glycan endo-β-1,4-galactosidase (BF4058), EC 3.2.1.- - Bacteroides fragilis NCTC 9343; GenBank CAH09732.1; UniProt Q5L861; subfamily 3
O-glycan endo-β-1,4-galactosidase (BF4060), EC 3.2.1.- - Bacteroides fragilis NCTC 9343; GenBank CAH09734.1; UniProt A0A380YTM4, A0A3E5CV05, Q5L859; PDB 6T2S; subfamily 3
β-1,3-1,4-glucanase (BoGH16MLG; BACOVA_02741; Bovatus_03149), EC 3.2.1.- - Bacteroides ovatus ATCC 8483; GenBank ALJ47757.1; UniProt A0A1Y4PXW9, A0AAN3A7P7, A7LY25; PDB 5NBO, 5NBP, 6VHO, 7KR6; subfamily 3
β-carrageenase (BxMAGBOVGH16_17A;HMPREF1069_02093), EC 3.2.1.- - Bacteroides ovatus CL02T12C04; GenBank EIY64564.1; PDB 9EFL; subfamily 17
endo-β-1,3-glucanase (BtGH16; H207DRAFT_02227), EC 3.2.1.39 - Bacteroides thetaiotaomicron NLAE-zl-H207; GenBank WP_072066679.1; UniProt A0A6I0SAU5; subfamily 3
O-glycan endo-β-1,4-galactosidase (BT2824), EC 3.2.1.- - Bacteroides thetaiotaomicron VPI-5482; GenBank AAO77930.1; UniProt Q8A3Y0; subfamily 3
endo-β-1,3-glucanase (BuGH16; BACUNI_01486), EC 3.2.1.39 - Bacteroides uniformis ATCC 8492; GenBank ZP_02070069.1; subfamily 3
endo-β-agarase (NP1_8; BuGH16; BuGH16B), EC 3.2.1.81 - Bacteroides uniformis NP1 5T9X[B,C]
MLG endo-β-1,3-glucosidase (BpGH16MLG; E5259_00905), EC 3.2.1.- - Blautia producta DSM 2950; GenBank QMW76264.1; UniProt A0A7G5MNS1; subfamily 3
lichenase (BglBB), EC 3.2.1.73 - Brevibacillus brevis ALK36; GenBank AAA22265.1; UniProt P37073; subfamily 21
bifunctional laminarinase / lichenase (Calkro_0072), EC 3.2.1.6, 3.2.1.73 - Caldicellulosiruptor kronotskyensis 2002; GenBank ADQ44988.1; UniProt E4SCD3; subfamily 3
bi-functional exo-β-1,3-glucanase and endo-β-1,3-glucanase / laminarinase (Calkro_0111), EC 3.2.1.39 - Caldicellulosiruptor kronotskyensis 2002; GenBank ADQ45027.1; UniProt E4SCH2; subfamily 3
bifunctional laminarinase / lichenase (Lam16A) (partial), EC 3.2.1.6, 3.2.1.73 - Caldicellulosiruptor sp. F32; GenBank ALP73406.1; UniProt A0A0S2UQ60; subfamily 3
β-agarase (YM01-1), EC 3.2.1.81 - Catenovulum agarivorans YM01; GenBank AIT14660.1; UniProt A0A286PT85, A0A291NFC5; subfamily 15
β-agarase (YM01-3; CaCBM; CaCBM13), EC 3.2.1.81 - Catenovulum agarivorans YM01; GenBank AGU13985.1; UniProt T1WFD0; subfamily 16
β-agarase (CaAga1; Celal_2463), EC 3.2.1.81 - Cellulophaga algicola DSM 14237; GenBank ADV49752.1; UniProt E6X8Y1; subfamily 16
β-agarase (Aga2), EC 3.2.1.81 - Cellulophaga omnivescoria; GenBank ATI14840.1; UniProt A0A291L8D8; subfamily 16
β-1,3-glucanase II (BGLII), EC 3.2.1.39 - Cellulosimicrobium cellulans LL-G109 / DSM10297 / DK-1; GenBank AAC38290.1; UniProt G1ED17, O68641; PDB 3ATG; subfamily 3
β-1,3-glucanase IIa (BglIIA), EC 3.2.1.39 - Cellulosimicrobium cellulans LL-G109 DSM10297; GenBank AAC44371.1; UniProt Q51333; subfamily 3
β-1,3-glucanase (CpGlu16A; Cpin_2187), EC 3.2.1.39 - Chitinophaga pinensis DSM 2588; GenBank ACU59679.1; UniProt A0A979G2P1; subfamily 3
laminarinase (Cf-GH16_3; GFO_3466; GFO_RS16360), EC 3.2.1.39 - Christiangramia forsetii KT0803; GenBank CAL68405.1; UniProt A0M710; subfamily 3
laminarinase (GFO_3468), EC 3.2.1.39 - Christiangramia forsetii KT0803; GenBank CAL68407.1; UniProt A0M712; subfamily 3
GlcNAc-α-1,4-Gal-releasing endo-β-galactosidase (GngC), EC 3.2.1.- - Clostridium perfringens ATCC 10543; GenBank BAB69460.1; UniProt Q934G8; PDB 1UPS; subfamily 24
endo-β-galactosidase C (EndGalC), EC 3.2.1.- - Clostridium perfringens ATCC 10873; GenBank BAA97991.1; UniProt Q9KWF3; subfamily 8
κ-carrageenase (Ce384; CeCgkA; CWS31_006650), EC 3.2.1.83 - Colwellia echini A3; GenBank TYK66269.1; UniProt A0ABY3MYL2; subfamily 17
b-/k-carrgeenase / furcellaranase (Ce385; CWS31_006655), EC 3.2.1.- - Colwellia echini A3; GenBank TYK66270.1; UniProt A0ABY3MYG1; subfamily 13
b-/k-carrgeenase / furcellaranase (Ce387; CWS31_006665), EC 3.2.1.- - Colwellia echini A3; GenBank TYK66272.1; UniProt A0ABY3MYJ1; subfamily 13
β-1,3-glucanase (LamC; Glca1; COCOR_01711), EC 3.2.1.39 - Corallococcus coralloides DSM 2259; GenBank AFE08907.1; UniProt H8N047; subfamily 3
lichenase / endo-β-1,3-1,4-glucanase (TF-glucanase;Fisuc_2961;FSU_0226), EC 3.2.1.73 - Fibrobacter succinogenes subsp. succinogenes S85; GenBank AAA24896.1; UniProt P17989; PDB 1MVE, 1ZM1, 2R49, 2R4A, 3AXD, 3AXE, 3H0O, 3HR9; subfamily 25
β-agarase (Aga3027), EC 3.2.1.81 - Flammeovirga sp. OC4; GenBank AJW82061.1; UniProt A0A0D5CQX1; subfamily 16
β-agarase (Aga4436), EC 3.2.1.81 - Flammeovirga sp. OC4; GenBank AJW82062.1; UniProt A0A0D5CRP8; subfamily 16
β-agarase (AgaB), EC 3.2.1.81 - Flammeovirga sp. SJP92; GenBank ANN44251.1; UniProt A0A193DR42; subfamily 16
β-agarase (AgaG4), EC 3.2.1.81 - Flammeovirga yaeyamensis MY04; GenBank ACY02061.1; UniProt B1A1A8, D0PR18; subfamily 16
β-agarase (AgaYT), EC 3.2.1.81 - Flammeovirga yaeyamensis YT; GenBank AEK80424.1; UniProt G0ZDR5; subfamily 16
b-/k-carrageenase / furcellaranase 16A (OUC-FaGH16A; LXH21_14795), EC 3.2.1.83, 3.2.1.- - Flavobacterium algicola MBE-1; GenBank MCG9793741.1; subfamily 13
b-/k-carrageenase / furcellaranase 16B (OUC-FaGH16B; LXH21_14810), EC 3.2.1.83, 3.2.1.- - Flavobacterium algicola MBE-1; GenBank MCG9793744.1; subfamily 13
endo-β-1,3-glucanase (Glc4221-1), EC 3.2.1.39 - Flavobacterium sp. 4221; GenBank ABW02990.1; UniProt B4XEK5; subfamily 3
laminarinase / β-1,3-glucanase (ULam111), EC 3.2.1.39 - Flavobacterium sp. UMI-01; GenBank BAX84062.1; UniProt A0A1Y1CVU5; PDB 5WUT; subfamily 3
endo-β-1,3-glucanase / laminarinase (FaGH16A; BN863_18740), EC 3.2.1.39 - Formosa agariphila KMM 3901; GenBank CDF79586.1; UniProt T2KMB6; subfamily 3
endo-β-1,3-glucanase (Orf00540), EC 3.2.1.39 - Formosa algae KMM 3553; GenBank AJF35005.1; UniProt A0A0B5GQL6; subfamily 3
β-agarase (AgaJ11) (acidic), EC 3.2.1.81 - Gayadomonas joobiniege G7; GenBank WP_040459371.1; subfamily 16
β-agarase (Gaa16A), EC 3.2.1.81 - Gilvimarinus agarilyticus JEA5; GenBank ALO78721.1; UniProt A0A0U2QSL1; subfamily 16
β-agarase (Gaa16B), EC 3.2.1.81 - Gilvimarinus agarilyticus JEA5; GenBank ALO78722.1; UniProt A0A0U2S2C7; subfamily 16
β-1,3-1,4-glucanase (BglR; Rumal_2637), EC 3.2.1.73 - Ruminococcus albus 7 = DSM 20455; GenBank ADU23112.1; UniProt E6UGI9; subfamily 21
lichenase (BglS;Ra0505;CUS_6687), EC 3.2.1.6, 3.2.1.73 - Hominimerdicola alba 8; GenBank EGC02853.1; UniProt E9SCT3; subfamily 21
endo-β-1,3-glucanase (PlGH16; HMPREF1991_02176;F453DRAFT_01541), EC 3.2.1.39 - Hoylesella loescheii DSM 19665 = JCM 12249 = ATCC 15930; GenBank KDR51762.1; UniProt A0A069QGH0; subfamily 3
endo-β-1,3-glucanase (GluH), EC 3.2.1.6, 3.2.1.39 - Hymenobacter sp. PAMC 29290 / Hymenobacter siberiensis PAMC 29290; GenBank WWV61851.1; subfamily 3
β-agarase (AgaY) (extracellular), EC 3.2.1.81 - Janthinobacterium sp. SY12; GenBank ABO93616.2; UniProt A4UMV9; subfamily 16
β-1,3-glucanase (QLK1), EC 3.2.1.39 - Kitasatospora phosalacinea SYBCQL; GenBank AZJ17924.1; UniProt A0A3S8Q1S6; subfamily 3
β-1,3-glucanase (GluA;LpGluA), EC 3.2.1.39 - Laceyella putida JAM-FM3001; GenBank BAR92731.1; UniProt A0A0P0UPC6; subfamily 3
β-1,3-glucanase A (GluA), EC 3.2.1.39 - Lysobacter enzymogenes N4-7; GenBank AAN77503.1; UniProt Q8GCZ7; subfamily 3
β-1,3-glucanase C (GluC), EC 3.2.1.39 - Lysobacter enzymogenes N4-7; GenBank AAN77505.1; UniProt Q8GCZ5; subfamily 3
agarase (AgaA3), EC 3.2.1.81 - Microbulbifer agarilyticus JAMB-A3; GenBank BAE06228.1; UniProt Q4LFA5; subfamily 16
β-agarase (AgaA7), EC 3.2.1.81 - Microbulbifer elongatus JAMB-A7; GenBank BAC99022.1; UniProt Q76DQ8; subfamily 16
agarase (N3-1), EC 3.2.1.81 - Microbulbifer sp. BN3; GenBank AXY54922.1; UniProt A0A385HVW9; subfamily 16
β-agarase I (AgaA; MtAgaA; MtCBM; MtCBM6), EC 3.2.1.81 - Microbulbifer thermotolerans JAMB-A94; GenBank BAD29947.1; UniProt Q6F4N4; PDB 3WZ1; subfamily 16
β-1,3-1,4-glucanase BglBC1, EC 3.2.1.73 - Niallia circulans ATCC 21367; GenBank AAG53947.1; UniProt Q9APD8; subfamily 21
β-1,3(4)-glucanase M (BglM), EC 3.2.1.6, 3.2.1.39, 3.2.1.73 - Niallia circulans IAM1165; GenBank BAC06195.1; UniProt Q8KKH3; subfamily 3
endo-β-1,3-glucanase H (BglH), EC 3.2.1.39 - Niallia circulans IAM1165; GenBank AAC60453.1; UniProt Q45095; subfamily 3
endo-β-1,3-glucanase A / A1 (GlcA), EC 3.2.1.39 - Niallia circulans WL-12; GenBank AAA22474.1; UniProt P23903; subfamily 3
β-1,3-glucanase F (BglF), EC 3.2.1.39 - Nocardiopsis sp. F96; GenBank BAE54302.1; UniProt Q2V0H0; PDB 2HYK; subfamily 3
β-1,3-1,4-glucanase / lichenase (Lic16A), EC 3.2.1.73 - Paenibacillus barcinonensis BP-23; GenBank AIU68830.1; UniProt A0A097QQT4; subfamily 21
β-1,3-1,4-glucanase (PbBglu16A) (Bglu16A), EC 3.2.1.6 - Paenibacillus barengoltzii CAU904; GenBank AKU79213.1; UniProt A0A0K1P4J7; subfamily 3
lichenase M (Bgi), EC 3.2.1.73 - Paenibacillus macerans; GenBank CAA39426.1; UniProt P23904, Q846Q0; PDB 1AXK, 1BYH, 1CPM, 1CPN, 1MAC, 1U0A, 2AYH; subfamily 21
lichenase (GluB), EC 3.2.1.73 - Paenibacillus polymyxa ATCC 842; GenBank CAA40379.1; UniProt P45797; subfamily 21
β-1,3-1,4-glucanase P2 (LicP; GluB), EC 3.2.1.73 - Paenibacillus polymyxa SC2 / WY100; GenBank ABZ80848.1; UniProt B1A0K8, B3F173, B3F176, Q9FDC9; subfamily 21
endo-β-1,3-glucanase (LamA), EC 3.2.1.6, 3.2.1.39 - Paenibacillus sp. CCRC 17245; GenBank ABJ15796.1; UniProt Q000P7; subfamily 3
endo-β-1,3(4)-glucanase (Bgl), EC 3.2.1.6 - Paenibacillus sp. f-40; GenBank ABD94065.1; UniProt A0ERJ1; subfamily 21
endo-β-1,3-glucanase (PglA), EC 3.2.1.39 - Paenibacillus sp. S09; GenBank AFO67889.1; UniProt I7DGV4; subfamily 3
β-1,3-1,4-glucanase (PlicA), EC 3.2.1.73 - Paenibacillus sp. S09; GenBank AGK07610.1; UniProt M9XGK2; subfamily 21
κ-carrageenase (Ph1664), EC 3.2.1.83 - Paraglaciecola hydrolytica S66; GenBank WP_106404066.1; subfamily 13
β-carrageenase (Ph1656), EC 3.2.1.- - Paraglaciecola hydrolytica S66; GenBank WP_082768866.1; UniProt A0A5C2IE10; subfamily 13
β-carrageenase (Ph1663), EC 3.2.1.- - Paraglaciecola hydrolytica S66; GenBank WP_082768819.1; subfamily 13
exo-β-carrageenase (Ph1675), EC 3.2.1.- - Paraglaciecola hydrolytica S66; GenBank QEP52098.1; UniProt A0A136A0W8; subfamily 13
κ-carrageenase (Ph1664), EC 3.2.1.83 - Paraglaciecola hydrolytica S66; GenBank QEP52097.1; subfamily 17
β-agarase (Ph1631), EC 3.2.1.81 - Paraglaciecola hydrolytica S66; GenBank QEP52092.1; subfamily 16
endo-β-1,4-6O-methyl-porphyranase / β-porphyranase (Patl_0805), EC 3.2.1.178 - Paraglaciecola sp. T6c; GenBank ABG39333.1; UniProt A0A9J9B8U0; subfamily 14
endo-β-1,4-porphyranase (Patl_0824), EC 3.2.1.178 - Paraglaciecola sp. T6c; GenBank ABG39352.1; UniProt A0A9J9BB13; subfamily 12
endo-α-carrageenase (Patl_0880), EC 3.2.1.- - Paraglaciecola sp. T6c; GenBank ABG39406.1; UniProt A0A9J9ESA0; subfamily 13
endo-β-1,3-glucanase (Glc4236-1), EC 3.2.1.39 - Pedobacter sp. 4236; GenBank ABW02992.1; UniProt B4XEK7; subfamily 3
κ-carrageenase (CgkA; CgK), EC 3.2.1.83 - Pedobacter sp. NJ-02; GenBank ASA33936.1; UniProt A0A7R6BZ37; subfamily 17
neoagarabiose-producing β-agarase (PdAgaC), EC 3.2.1.81 - Persicobacter sp. CCB-QB2; GenBank WP_053404800.1; UniProt A0A5S8WF47; PDB 6AII; subfamily 16
β-porphyranase (BpGH16B; BACPLE_01689), EC 3.2.1.178 - Phocaeicola plebeius DSM 17135; GenBank EDY95423.1; UniProt B5CY92; PDB 4AWD; subfamily 12
β-agarase (BpGH16A; BACPLE_01670) (BpGH16A), EC 3.2.1.81 - Phocaeicola plebeius DSM 17135; GenBank EDY95404.1; UniProt A0A395USZ4, A0A396B3W2, A0A413ZTU4, B5CY73; subfamily 16
endo-β-1,4-6O-methyl-porphyranase / β-porphyranase (BpGH16C; BACPLE_01703), EC 3.2.1.178 - Phocaeicola plebeius DSM 17135; GenBank EDY95437.1; UniProt B5CYA6; PDB 8EP4, 8EW1; subfamily 14
β-agarase I, EC 3.2.1.81 - Pseudoalteromonas atlantica ATCC 19262; GenBank AAA91888.1; UniProt Q59078; subfamily 16
κ-carrageenase (CgkA; PcCgkA), EC 3.2.1.83 - Pseudoalteromonas carrageenovora ATCC 43555; GenBank CAA50624.1; UniProt P43478; PDB 1DYP, 5OCQ; subfamily 17
endo-k-carrageenase (GH16A; EU509_08815), EC 3.2.1.83 - Pseudoalteromonas fuliginea PS47; GenBank KAA1157103.1; UniProt A0A833AIZ1, A0ABQ6RIJ6; subfamily 17
endo-carrageenase (a- and β-carrageenan specific) (GH16B; EU509_08870), EC 3.2.1.- - Pseudoalteromonas fuliginea PS47; GenBank KAA1157114.1; UniProt A0A833AHS5, A0ABQ6RIK6; subfamily 13
endo-k-carrageenase (k-carrageenan specific) (CgkA; GH16C; EU509_08960), EC 3.2.1.83 - Pseudoalteromonas fuliginea PS47; GenBank KAA1157131.1; UniProt A0A833EK53, A0ABQ6RIS5; subfamily 17
β-agarase (AagA), EC 3.2.1.81 - Pseudoalteromonas gracilis B9; GenBank AAF03246.1; UniProt Q9RII9; subfamily 16
laminaranase (LA-Lam), EC 3.2.1.39 - Pseudoalteromonas haloplanktis; GenBank BAR72490.1; UniProt A0A0F7R196; subfamily 3
β-agarase (AgaH71), EC 3.2.1.81 - Pseudoalteromonas hodoensis H7; GenBank AIF29515.1; UniProt A0A075IP93; subfamily 16
β-agarase (AgaP), EC 3.2.1.81 - Pseudoalteromonas sp. AG4; GenBank ADD60418.1; UniProt D7NPL0; subfamily 16
β-agarase (AgaA), EC 3.2.1.81 - Pseudoalteromonas sp. AG52; GenBank ADA72015.1; UniProt D5G3B2; subfamily 16
β-agarase (AgaA) (extracellular), EC 3.2.1.81 - Pseudoalteromonas sp. CY24; GenBank AAN39119.2; UniProt Q8GB62; subfamily 16
β-agarase (AgaH92), EC 3.2.1.81 - Pseudoalteromonas sp. H9 / KCTC23887; GenBank AIW52355.1; UniProt A0A0A0UT35; subfamily 16
β-agarase (AgaA6), EC 3.2.1.81 - Pseudoalteromonas sp. JT-6; GenBank ACF40223.1; UniProt C0J1J2; subfamily 16
κ-carrageenase, EC 3.2.1.83 - Pseudoalteromonas sp. LL1 / Pseudoalteromonas porphyrae LL1; GenBank ADD92366.1; UniProt D2XZ59, D5K195; subfamily 17
β-agarase (Aga862), EC 3.2.1.81 - Pseudoalteromonas sp. Q30F; GenBank AXK59832.1; subfamily 16
κ-carrageenase (CgkX), EC 3.2.1.83 - Pseudoalteromonas sp. QY203; GenBank AFV39914.1; UniProt A0A109NH84; subfamily 17
endo-β-agarase (Aga0917), EC 3.2.1.81 - Pseudoalteromonas sp. YTG1-15-1; GenBank ATG22743.1; subfamily 16
κ-carrageenase (Cgk-K142a), EC 3.2.1.83 - Pseudoalteromonas tetraodonis JAM-K142; GenBank BAJ61957.1; UniProt E7FKF4; subfamily 17
β-porphyranase (AagA), EC 3.2.1.178 - Pseudomonas sp. ND137; GenBank BAB79291.1; UniProt Q8VUT1; subfamily 16
β-1,3-glucanase B (GluB), EC 3.2.1.39 - Pseudomonas sp. PE2; GenBank BAC16331.1; UniProt Q8GRB5; subfamily 3
laminarinase (LamR), EC 3.2.1.6, 3.2.1.39 - Rhodothermus marinus ITI278; GenBank AAC69707.1; UniProt O52754; PDB 3ILN; subfamily 3
lichenase (BglA; Bglu110; Prokazyme), EC 3.2.1.73 - Rhodothermus marinus ITI378; GenBank AAA60459.1; UniProt P45798; subfamily 3
β-glucanase (GH9B; GH16A; RUM_05620) (Glc16A), EC 3.2.1.73 - Ruminococcus champanellensis 18P13 = JCM 17042; GenBank CBL16782.1; UniProt D4LAY7; subfamily 21
bimodular xylanase D / lichenase (XynD), EC 3.2.1.73 - Ruminococcus flavefaciens 17; GenBank AAB26620.1; UniProt Q53317, Q9S310; subfamily 21
endo-β-agarase I / B (AgaB;Sde_1175) (Aga16B), EC 3.2.1.81 - Saccharophagus degradans 2-40; GenBank ABD80437.1; UniProt Q21LJ2, Q6DN99; subfamily 16
β-agarase I (Agy1;AgaY1), EC 3.2.1.81 - Saccharophagus sp. AG21; GenBank AFR90184.1; UniProt M4HPA5; subfamily 16
κ-carrageenase (CgkS), EC 3.2.1.83 - Shewanella sp. Kz7; GenBank AHN05534.1; UniProt W8V7X4; subfamily 17
endo-β-1,3-glucanase (Blg32; BleG1_0674), EC 3.2.1.39 - Shouchella lehensis G1; GenBank AIC93282.1; UniProt A0A060LT15, A0A0K0KAZ7; subfamily 3
endo-β-1,4-glycanase (ExoK;RNGR00010), EC 3.2.1.21 - Sinorhizobium fredii NGR234; GenBank ACP23283.1; UniProt C3KLJ7, Q6W2I0; subfamily 21
endo-β-1,3-1,4-glucanase (ExoK; SMb20955; SM_b20955), EC 3.2.1.6 - Sinorhizobium meliloti 1021; GenBank CAC49480.1; UniProt P33693; subfamily 21
endo-β-1,3-1,4-glycanase (ExsH; SMb20932; SM_b20932), EC 3.2.1.6 - Sinorhizobium meliloti 1021; GenBank CAC49455.1; UniProt O33680; subfamily 5
keratan-sulfate endo-β-galactosidase / keratanase, EC 3.2.1.103 - Sphingobacterium multivorum; GenBank AAD04036.1; UniProt Q9ZG90; subfamily 3
exo-β-1,3-glucosidase / exo-laminarinase (PtLam; TBK1r_73780; BglA), EC 3.2.1.58 - Stieleria magnilauensis TBK1r; GenBank QDV88346.1; UniProt A0ABX5Y2V6; PDB 8XPH, 8XPK, 8XPW; subfamily 3
lichenase / β-1,3-1,4-glucanase (BglS), EC 3.2.1.73 - Streptococcus equinus JB1; GenBank CAB07443.1; UniProt O07856; subfamily 21